Organism: Lactuca sativa
Source: MapMan bin assignment (PLAZA 5.0)

Component (1):
Lsat_1_v5_gn_7_9580

Component (1):
Lsat_1_v5_gn_8_66820

MapMan bin: Cell cycle organisation > mitosis and meiosis > meiotic recombination > DNA strand exchange > RAD51c-XRCC3 accessory DSB repair heterodimer
Identifier: 13.3.5.4.3
Parent bin: Cell cycle organisation > mitosis and meiosis > meiotic recombination > DNA strand exchange
Child terms with annotated genes: Cell cycle organisation > mitosis and meiosis > meiotic recombination > DNA strand exchange > RAD51c-XRCC3 accessory DSB repair heterodimer > component RAD51C (1); Cell cycle organisation > mitosis and meiosis > meiotic recombination > DNA strand exchange > RAD51c-XRCC3 accessory DSB repair heterodimer > component XRCC3 (1)
